# Alanine, aspartate and glutamate metabolism - Shinella sumterensis
KEGG pathway ssum00250
Organism: Shinella sumterensis (Prokaryotes > Bacteria > Alphaproteobacteria > Shinella)
Derived from the reference map by orthology, which does not show that the pathway is active here.
Class: Metabolism > Amino acid metabolism

GABA (gamma-Aminobutyrate) shunt (module M00027, partly present):
1. L-Glutamate => 4-Aminobutanoate. Reaction R00261. No gene is listed for this step.
2. 4-Aminobutanoate <=> Succinate semialdehyde. 4-Aminobutanoate + 2-Oxoglutarate <=> Succinate semialdehyde + L-Glutamate (R01648, EC 2.6.1.19). Catalysed by 4-aminobutyrate aminotransferase: Q9314_18970, Q9314_09010; 4-aminobutyrate aminotransferase / (S)-3-amino-2-methylpropionate transaminase / 5-aminovalerate transaminase: gabT (Q9314_23490). Alternatively: 4-Aminobutanoate + Pyruvate <=> Succinate semialdehyde + L-Alanine (R10178, EC 2.6.1.96). Catalysed by 4-aminobutyrate---pyruvate transaminase: Q9314_27095.
3. Succinate semialdehyde => Succinate. Succinate semialdehyde + NAD+ + H2O <=> Succinate + NADH + H+ (R00713, EC 1.2.1.16). Catalysed by succinate-semialdehyde dehydrogenase / glutarate-semialdehyde dehydrogenase: gabD (Q9314_10535), Q9314_18965, Q9314_19170, Q9314_19240, Q9314_23435, Q9314_23485, Q9314_25310. Alternatively: Succinate semialdehyde + NADP+ + H2O <=> Succinate + NADPH + H+ (R00714, EC 1.2.1.16, 1.2.1.79). Catalysed by succinate-semialdehyde dehydrogenase / glutarate-semialdehyde dehydrogenase: gabD, Q9314_18965, Q9314_19170, Q9314_19240, Q9314_23435, Q9314_23485, Q9314_25310.

Further reactions:
  L-Glutamate <=> Ammonia + 2-Oxoglutarate. L-Glutamate + NAD+ + H2O <=> 2-Oxoglutarate + Ammonia + NADH + H+ (R00243, EC 1.4.1.2). Catalysed by glutamate dehydrogenase: Q9314_10710.
  L-Glutamate <=> Ammonia + 2-Oxoglutarate. L-Glutamate + NADP+ + H2O <=> 2-Oxoglutarate + Ammonia + NADPH + H+ (R00248, EC 1.4.1.13, 1.4.1.4). Catalysed by glutamate dehydrogenase (NADP+): gdhA (Q9314_09850); glutamate synthase (NADPH) large chain: gltB (Q9314_14700); glutamate synthase (NADPH) small chain: Q9314_14705.
  L-Glutamine + 2-Oxoglutarate => L-Glutamate. 2 L-Glutamate + NADP+ <=> L-Glutamine + 2-Oxoglutarate + NADPH + H+ (R00114, EC 1.4.1.13). Catalysed by glutamate synthase (NADPH) large chain: gltB; glutamate synthase (NADPH) small chain: Q9314_14705.
  L-Glutamate => L-Glutamine. ATP + L-Glutamate + Ammonia <=> ADP + Orthophosphate + L-Glutamine (R00253, EC 6.3.1.2). Catalysed by glutamine synthetase: glnA (Q9314_00945), Q9314_05240, Q9314_07525, Q9314_09060, Q9314_11340, Q9314_17180, Q9314_20095, Q9314_22555, glnT (Q9314_23020).
  L-Glutamine => Ammonia + L-Glutamate. L-Glutamine + H2O <=> L-Glutamate + Ammonia (R00256, EC 3.5.1.2, 6.3.5.5). Catalysed by glutaminase: Q9314_00035; carbamoyl-phosphate synthase large subunit: carB (Q9314_16705); carbamoyl-phosphate synthase small subunit: carA (Q9314_16745); phosphoribosylformylglycinamidine synthase subunit PurQ / glutaminase: purQ (Q9314_00095).
  L-Glutamine => Carbamoyl phosphate. 2 ATP + L-Glutamine + HCO3- + H2O <=> 2 ADP + Orthophosphate + L-Glutamate + Carbamoyl phosphate (R00575, EC 6.3.5.5). Catalysed by carbamoyl-phosphate synthase large subunit: carB; carbamoyl-phosphate synthase small subunit: carA.
  L-Glutamine => D-Glucosamine 6-phosphate. L-Glutamine + D-Fructose 6-phosphate <=> L-Glutamate + D-Glucosamine 6-phosphate (R00768, EC 2.6.1.16). Catalysed by glutamine---fructose-6-phosphate transaminase (isomerizing): glmS (Q9314_01785), Q9314_17550.
  L-Glutamine => 5-Phosphoribosylamine. 5-Phosphoribosylamine + Diphosphate + L-Glutamate <=> L-Glutamine + 5-Phospho-alpha-D-ribose 1-diphosphate + H2O (R01072, EC 2.4.2.14). Catalysed by amidophosphoribosyltransferase: purF (Q9314_04520).
  (S)-1-Pyrroline-5-carboxylate <=> L-Glutamate. (S)-1-Pyrroline-5-carboxylate + NAD+ + 2 H2O <=> L-Glutamate + NADH + H+ (R00707, EC 1.2.1.88). Catalysed by RHH-type transcriptional regulator, proline utilization regulon repressor / proline dehydrogenase / delta 1-pyrroline-5-carboxylate dehydrogenase: putA (Q9314_22330).
  (S)-1-Pyrroline-5-carboxylate <=> L-Glutamate. (S)-1-Pyrroline-5-carboxylate + NADP+ + 2 H2O <=> L-Glutamate + NADPH + H+ (R00708, EC 1.2.1.88). Catalysed by RHH-type transcriptional regulator, proline utilization regulon repressor / proline dehydrogenase / delta 1-pyrroline-5-carboxylate dehydrogenase: putA.
  Pyruvate => L-Alanine. L-Alanine + NAD+ + H2O <=> Pyruvate + Ammonia + NADH + H+ (R00396, EC 1.4.1.1). Catalysed by alanine dehydrogenase: ald (Q9314_00750).
  L-Aspartate <=> Oxaloacetate. L-Aspartate + 2-Oxoglutarate <=> Oxaloacetate + L-Glutamate (R00355, EC 2.6.1.1). Catalysed by aspartate aminotransferase: Q9314_11375, Q9314_16630, Q9314_23715.
  L-Aspartate => Oxaloacetate. L-Aspartate + H2O + Oxygen <=> Oxaloacetate + Ammonia + Hydrogen peroxide (R00357, EC 1.4.3.16). Catalysed by L-aspartate oxidase: Q9314_04670.
  L-Aspartate <=> D-Aspartate (R00491, EC 5.1.1.13). Catalysed by aspartate racemase: Q9314_17815.
  L-Aspartate => N6-(1,2-Dicarboxyethyl)-AMP. GTP + IMP + L-Aspartate <=> GDP + Orthophosphate + N6-(1,2-Dicarboxyethyl)-AMP (R01135, EC 6.3.4.4). Catalysed by adenylosuccinate synthase: Q9314_15110.
  N6-(1,2-Dicarboxyethyl)-AMP => Fumarate. N6-(1,2-Dicarboxyethyl)-AMP <=> Fumarate + AMP (R01083, EC 4.3.2.2). Catalysed by adenylosuccinate lyase: purB (Q9314_00130).
  L-Aspartate => N-Carbamoyl-L-aspartate. Carbamoyl phosphate + L-Aspartate <=> Orthophosphate + N-Carbamoyl-L-aspartate (R01397, EC 2.1.3.2). Catalysed by aspartate carbamoyltransferase catalytic subunit: Q9314_03495.
  L-Aspartate => N-(L-Arginino)succinate. ATP + L-Citrulline + L-Aspartate <=> AMP + Diphosphate + N-(L-Arginino)succinate (R01954, EC 6.3.4.5). Catalysed by argininosuccinate synthase: Q9314_12565.
  N-(L-Arginino)succinate => Fumarate. N-(L-Arginino)succinate <=> Fumarate + L-Arginine (R01086, EC 4.3.2.1). Catalysed by argininosuccinate lyase: argH (Q9314_13150).
